CMP-3-deoxy-D-manno-octulosonate biosynthesis in Neptunomonas concharum

Class: Nucleotide-sugar biosynthesis. Proteins placed by automatic annotation (unreviewed entries).

Sub-pathway: CMP-3-deoxy-D-manno-octulosonate from 3-deoxy-D-manno-octulosonate and CTP
Step 1 of 1: 3-deoxy-manno-octulosonate cytidylyltransferase (EC 2.7.7.38). Genes: kdsB (F0U83_06655, A0A5P1R9Y3)
  3-deoxy-alpha-D-manno-oct-2-ulosonate + CTP = CMP-3-deoxy-beta-D-manno-octulosonate + diphosphate [RHEA:23448]
